# Lipid metabolism > cytoplasmic lipid droplet-associated activities > Oleosin-type lipid droplet structural protein

Organism: Solanum tuberosum
Source: MapMan bin assignment (Mercator4 v7, UniTato)

Genes assigned to this bin (10):
- Soltu.DM.02G033270
- Soltu.DM.03G026070
- Soltu.DM.03G034360
- Soltu.DM.06G012350
- Soltu.DM.06G018140
- Soltu.DM.06G025230
- Soltu.DM.07G027840
- Soltu.DM.08G014210
- Soltu.DM.08G024140
- Soltu.DM.12G028510

Identifier: 5.7.3
Parent bin: Lipid metabolism > cytoplasmic lipid droplet-associated activities
